# Two-component system - Picrophilus oshimae
KEGG pathway pto02020
Organism: Picrophilus oshimae (Prokaryotes > Archaea > Thermoplasmatota > Picrophilus)
Projected from a reference pathway through KEGG orthologs, so not all of it need apply to this organism.
Class: Environmental Information Processing > Signal transduction

[Genes]
* PTO0157: potassium-transporting ATPase A chain [K01546]
* PTO0156: potassium-transporting ATPase B chain [K01547; EC 7.2.2.6]
* PTO0155: potassium-transporting ATPase C chain [K01548]
* PTO0957: malate oxidoreductase [K00027; EC 1.1.1.38]
* PTO0533: glutamine synthetase [K01915; EC 6.3.1.2]
* PTO1188: beta-ketoacyl synthase [K00626; EC 2.3.1.9]
* PTO1505: acetyl-CoA acetyltransferase [K00626; EC 2.3.1.9]
* PTO0383: beta-ketoacyl synthase [K00626; EC 2.3.1.9]
* PTO0864: cytochrome ubiquinol oxidase subunit I [K00425; EC 7.1.1.7]
* PTO0609: cytochrome d ubiquinol oxidase subunit I [K00425; EC 7.1.1.7]
